Organism: Avicennia marina
Source: MapMan bin assignment (PLAZA 5.0)

Genes assigned to this bin (2):
- MSTRG.1297
- MSTRG.25146

MapMan bin: Protein homeostasis > ubiquitin-proteasome system > ubiquitin-fold protein conjugation > RUB/NEDD8 conjugation (neddylation) > RUB conjugation E2 protein (RCE1)
Identifier: 19.2.2.3.3
Parent bin: Protein homeostasis > ubiquitin-proteasome system > ubiquitin-fold protein conjugation > RUB/NEDD8 conjugation (neddylation)
